MapMan bin: Phytohormone action > signalling peptides > CRP (cysteine-rich-peptide) category > GASA/GAST-peptide activity
Species: Trochodendron aralioides
Database: MapMan bin assignment (PLAZA 5.0)
Identifier: 11.10.2.1
Parent bin: Phytohormone action > signalling peptides > CRP (cysteine-rich-peptide) category
Child terms with annotated genes: Phytohormone action > signalling peptides > CRP (cysteine-rich-peptide) category > GASA/GAST-peptide activity > GASA-precursor polypeptide (9)

Phytohormone action > signalling peptides > CRP (cysteine-rich-peptide) category > GASA/GAST-peptide activity > GASA-precursor polypeptide (9):
TAR374G0559, TAR374G1697, TAR622G1152, TAR624G1343, TAR625G0163, TAR628G0125, TAR628G0168, TAR628G1541, TAR636G2305
